EMBL GEMs Krasilnikoviella flava DSM 21481: TCA cycle
Organism: Krasilnikoviella flava DSM 21481
3 reactions and 4 genes.
The model file names no subsystems; reactions are grouped by the subsystem or pathway that their identifiers have in BiGG, VMH, KEGG or MetaCyc, so a group may be only a fragment of its pathway.

reaction | equation | compartment | EC | gene rule | PMID
PC: Pyruvate carboxylase | ATP + Bicarbonate + Pyruvate -> ADP + H+ + Oxaloacetate + Phosphate | cytosol | 6.4.1.1 | WP_079575420.1 | -
PDHcr: Pyruvate dehydrogenase (dihydrolipoamide dehydrogenase) reversible | NAD+ + Dihydrolipoamide -> H+ + NADH + Lipoamide | cytosol | 1.8.1.4 | WP_079574620.1 or (WP_079573102.1 and WP_079574924.1) | -
AKGDa: Oxoglutarate dehydrogenase (lipoamide) | 2-Oxoglutarate + H+ + Lipoamide <-> CO2 + S Succinyldihydrolipoamide | cytosol | 1.2.4.2 | - | -

Genes: WP_079575420.1, WP_079574620.1, WP_079573102.1, WP_079574924.1